25 > 1 > 2 > 1 > 1
Solanum tuberosum, MapMan bin assignment (Mercator4 v7, UniTato)

Identifier: 25.1.2.1.1
Parent bin: 25 > 1 > 2 > 1

Genes assigned to this bin (3):
- Soltu.DM.08G000520
- Soltu.DM.08G025260
- Soltu.DM.06G017770
